Thiamine diphosphate biosynthesis in Nocardioides marinisabuli

Class: Cofactor biosynthesis. Proteins placed by automatic annotation (unreviewed entries).

Sub-pathway: 4-amino-2-methyl-5-diphosphomethylpyrimidine from 5-amino-1-(5-phospho-D-ribosyl)imidazole
Step 2 of 3: hydroxymethylpyrimidine kinase (EC 2.7.1.49); phosphooxymethylpyrimidine kinase (EC 2.7.4.7). Genes: BKA08_002118 (A0A7Y9JQX5)
  4-amino-5-hydroxymethyl-2-methylpyrimidine + ATP = 4-amino-2-methyl-5-(phosphooxymethyl)pyrimidine + ADP + H(+) [RHEA:23096]
  4-amino-2-methyl-5-(phosphooxymethyl)pyrimidine + ATP = 4-amino-2-methyl-5-(diphosphooxymethyl)pyrimidine + ADP [RHEA:19893]

Sub-pathway: thiamine phosphate from 4-amino-2-methyl-5-diphosphomethylpyrimidine and 4-methyl-5-(2-phosphoethyl)-thiazole
Step 1 of 1: thiamine phosphate synthase (EC 2.5.1.3). Genes: thiE (BKA08_002113, A0A7Y9F361)
  2-(2-carboxy-4-methylthiazol-5-yl)ethyl phosphate + 4-amino-2-methyl-5-(diphosphooxymethyl)pyrimidine + 2 H(+) = thiamine phosphate + CO2 + diphosphate [RHEA:47848]
  2-[(2R,5Z)-2-carboxy-4-methylthiazol-5(2H)-ylidene]ethyl phosphate + 4-amino-2-methyl-5-(diphosphooxymethyl)pyrimidine + 2 H(+) = thiamine phosphate + CO2 + diphosphate [RHEA:47844]
  4-methyl-5-(2-phosphooxyethyl)-thiazole + 4-amino-2-methyl-5-(diphosphooxymethyl)pyrimidine + H(+) = thiamine phosphate + diphosphate [RHEA:22328]

Sub-pathway: thiamine diphosphate from thiamine phosphate
Step 1 of 1: thiamine-phosphate kinase (EC 2.7.4.16). Genes: thiL (BKA08_002545, A0A7Y9F2B6)
  thiamine phosphate + ATP = thiamine diphosphate + ADP [RHEA:15913]

Not placed at a step:
Member: glycine oxidase (EC 1.4.3.19). Genes: BKA08_002114 (A0A7Y9JR51)
  glycine + O2 + H2O = glyoxylate + H2O2 + NH4(+) [RHEA:11532]
Member: phosphomethylpyrimidine synthase (EC 4.1.99.17). Genes: thiC (BKA08_002119, A0A7Y9F203)
  5-amino-1-(5-phospho-beta-D-ribosyl)imidazole + S-adenosyl-L-methionine = 4-amino-2-methyl-5-(phosphooxymethyl)pyrimidine + CO + 5'-deoxyadenosine + formate + L-methionine + 3 H(+) [RHEA:24840]
Member: thiazole synthase (EC 2.8.1.10). Genes: thiG (BKA08_002116, A0A7Y9JRS7)
  [ThiS sulfur-carrier protein]-C-terminal-Gly-aminoethanethioate + 2-iminoacetate + 1-deoxy-D-xylulose 5-phosphate = [ThiS sulfur-carrier protein]-C-terminal Gly-Gly + 2-[(2R,5Z)-2-carboxy-4-methylthiazol-5(2H)-ylidene]ethyl phosphate + 2 H2O + H(+) [RHEA:26297]
